Exchange and demand reactions in Azospirillum halopraeferens DSM 3675
Subsystem of EMBL GEMs Azospirillum halopraeferens DSM 3675, a genome-scale metabolic model of Azospirillum halopraeferens DSM 3675. It holds 175 reactions.

Boundary reactions, extracellular space, both ways: D-Glucose; H2O; H+; Bicarbonate; 2 Hydroxymethyl phenol; D-Glycerate 2-phosphate; L-Leucine; 3 Hydroxyphenylacetic acid; 3-Methylbutanoic acid; 3-Phospho-D-glycerate; 4-Hydroxybenzoate; L-Alanine; 4-Hydroxy-L-threonine; Chloride; Acetaldehyde; Acetate; Choline; Cis-Aconitate; Phosphate; Ammonium; Adenine; D-Alanine; Glycine; L-Threonine; Cys-Gly; Maltose; D Arabinose; Fe3+; L-Lysine; Ornithine; L-Aspartate; Arsenite; Arsenate; Potassium; L-Proline; Cellobiose; Methanol; Alpha Methyl D glucoside; Beta Methylglucoside; Butanesulfonate; Butyrate (n-C4:0); Benzoate; Calcium; Catechol; Choline sulfate; Citrate; Magnesium; Mn2+; Co2+; Zinc; Succinate; Formate; CO2; Cu2+; Cu+; Cyanate; O2; L-Glutamate; Diacetyl; Decanoate (n-C10:0); Deoxycytidine; Dodecanoate (n-C12:0); D-Lactate; Dimethyl sulfide; Dimethyl sulfoxide; Deoxyribose; 1-deoxy-D-xylulose; D-Galacturonate; Hexadecanoate (n-C16:0); Hexadecenoate (n-C16:1); Octadecanoate (n-C18:0); Octadecenoate (n-C18:1); Tetradecanoate (n-C14:0); Ethanesulfonate; Ethanesulfonate; Ethanol; H2; Fe2+; Ferulate; Formamide; D-Fructose; Sn-Glycero-3-phosphocholine; Sn-Glycero-3-phospho-1-inositol; Glycerophosphoserine; Beta D-Galactose; D-Galactonate; Reduced glutathione; D-Glucarate; D-Glucuronate 1-phosphate; D-Glucuronate; Glycerol 3-phosphate; Glycine betaine; Glycerol 2-phosphate; Glycolate; Glycerol; 4-Amino-4-deoxy-L-arabinose modified core oligosaccharide lipid A (G. metallireducens, variant 1); Guanine; Hydrogen sulfide; Hexanesulfonate; L-Histidine; 4-Hydroxyphenylacetate; Hexanoate (n-C6:0); Taurine; Isobutyrate; Isocitrate; L-Idonate; L-Isoleucine; Myo-Inositol; Isethionate; KDO(2)-lipid IV(A); Lactose; KDO(2)-lipid (A); L-Lactate; Maltoheptaose; Two linked disacharide pentapeptide murein units (uncrosslinked, middle of chain); Two disacharide linked murein units, pentapeptide crosslinked tetrapeptide (A2pm->D-ala) (middle of chain); Three disacharide linked murein units (pentapeptide crosslinked tetrapeptide (A2pm->D-ala) tetrapeptide corsslinked tetrapeptide (A2pm->D-ala)) (middle of chain); Two disacharide linked murein units, tetrapeptide corsslinked tetrapeptide (A2pm->D-ala) (middle of chain); Three disacharide linked murein units (tetrapeptide crosslinked tetrapeptide (A2pm->D-ala) & tetrapeptide corsslinked tetrapeptide (A2pm->D-ala)) (middle of chain); Two linked disacharide pentapeptide and tetrapeptide murein units (uncrosslinked, middle of chain); Two linked disacharide tetrapeptide murein units (uncrosslinked, middle of chain); Two linked disacharide tetrapeptide and tripeptide murein units (uncrosslinked, middle of chain); Two linked disacharide pentapeptide and tripeptide murein units (uncrosslinked, middle of chain); Melibiose; L-Methionine; Molybdate; Undecaprenyl-diphospho-N-acetylmuramoyl-(N-acetylglucosamine)-L-ala-D-glu-meso-2,6-diaminopimeloyl-D-ala-D-ala; Methanesulfonate; Nitrite; Nitrate; Nitric oxide; Oxaloacetate; Undecaprenyl diphosphate galactose-rhamnose-mannose-abequose-acetyl; Octanoate (n-C8:0); Phenylacetic acid; Propionate (n-C3:0); L-Prolinylglycine; Putrescine; P-methyltoluene; Pyruvate; Sulfate; L-Tyrosine; L-Valine; Raffinose; Ribitol; Spermidine; Urea; D-Ribose; Salmochelin-S4-Fe-III; Salmochelin-S4.
Boundary reactions, extracellular space, both ways: Salicin; Sulfite; Sulfur; Sucrose; Sulfoacetate; D-tartrate; Tetrathionate; Trimethylamine; Trimethylamine N-oxide; Toluene; Trehalose; Thiosulfate; Tetradecenoate (n-C14:1); Uracil; Vanillin; Vanillate; Xanthine.
Boundary reactions, cytosol, leaves the system: 2-Octaprenyl-6-hydroxyphenol; P-Cresol; 4-Hydroxy-benzyl alcohol; 5'-deoxyribose; Bis-molybdopterin guanine dinucleotide; Heme O; Lipoate (protein bound); Siroheme.